Organism: Kalanchoe fedtschenkoi
Source: KfedtschenkoiCyc enzyme list, placed on PMN pathways by enzyme name (computationally predicted pathway/genome database)

Steps:
1. ADP [in] + phosphate [in] + 4 H+ [out] <=> ATP [in] + H2O [in] + 3 H+ [in] (EC 7.1.2.2; location: inner membrane (sensu Gram-negative Bacteria))
   enzyme: ATP synthase, encoded by Kaladp0018s0025, Kaladp0018s0037, Kaladp0010s0126, Kaladp0076s0008, Kaladp0076s0028, Kaladp0008s0078, Kaladp0063s0044, Kaladp0047s0252, Kaladp0090s0013, Kaladp0042s0347, Kaladp0068s0199, Kaladp0088s0124, Kaladp0094s0013, Kaladp0094s0023, Kaladp0515s0121, Kaladp0587s0003, Kaladp0006s0116, Kaladp0081s0260, Kaladp0081s0097, Kaladp0807s0001, Kaladp0433s0005, Kaladp0024s0408, Kaladp0548s0001, Kaladp0003s0002, Kaladp0039s0578, Kaladp0056s0156, Kaladp0071s0198, Kaladp0072s0081, Kaladp0072s0101, Kaladp0067s0298, Kaladp0208s0016, Kaladp0060s0383, Kaladp0002s0094, Kaladp0032s0079, Kaladp0058s0368, Kaladp0058s0367, Kaladp0058s0438, Kaladp0058s0440

Genes (38): Kaladp0018s0025, Kaladp0018s0037, Kaladp0010s0126, Kaladp0076s0008, Kaladp0076s0028, Kaladp0008s0078, Kaladp0063s0044, Kaladp0047s0252, Kaladp0090s0013, Kaladp0042s0347, Kaladp0068s0199, Kaladp0088s0124, Kaladp0094s0013, Kaladp0094s0023, Kaladp0515s0121, Kaladp0587s0003, Kaladp0006s0116, Kaladp0081s0260, Kaladp0081s0097, Kaladp0807s0001, Kaladp0433s0005, Kaladp0024s0408, Kaladp0548s0001, Kaladp0003s0002, Kaladp0039s0578, Kaladp0056s0156, Kaladp0071s0198, Kaladp0072s0081, Kaladp0072s0101, Kaladp0067s0298, Kaladp0208s0016, Kaladp0060s0383, Kaladp0002s0094, Kaladp0032s0079, Kaladp0058s0368, Kaladp0058s0367, Kaladp0058s0438, Kaladp0058s0440

This is the pathway ATP biosynthesis

Identifier: PWY-7980
Pathway class: Generation of Precursor Metabolites and Energy
Linked pathways: ATP -> adenosine deoxyribonucleotides de novo biosynthesis II; ADP -> adenosine ribonucleotides de novo biosynthesis
Evidence in the reference record: experimental
